Secondary metabolism > terpenoids > methylerythritol phosphate pathway > 2-C-methyl-D-erythritol 2,4-cyclodiphosphate synthase
Galdieria sulphuraria, MapMan bin assignment (Mercator4 X4, Ensembl Plants 39)

Identifier: 9.1.2.6
Parent bin: Secondary metabolism > terpenoids > methylerythritol phosphate pathway

Genes assigned to this bin (1):
- Gasu_00190 (2-C-methyl-D-erythritol 2,4-cyclodiphosphate synthase)
